# Protein biosynthesis > ribosome biogenesis > large ribosomal subunit (LSU) > LSU proteome > component RPL32

Organism: Actinidia chinensis
Source: MapMan bin assignment (PLAZA 5.0)

Genes assigned to this bin (1):
- Actinidia23784

Identifier: 17.1.2.1.33
Parent bin: Protein biosynthesis > ribosome biogenesis > large ribosomal subunit (LSU) > LSU proteome
